Organism: Avicennia marina
Source: MapMan bin assignment (PLAZA 5.0)

Subunit U2AF1/U2AF35 (4):
MSTRG.22075, MSTRG.12353, MSTRG.24527, MSTRG.5805

Large subunit U2AF2/U2AF65 (4):
MSTRG.8796, MSTRG.8425, MSTRG.13184, MSTRG.27164

MapMan bin: RNA processing > pre-mRNA splicing > U2-type-intron-specific major spliceosome > U2 small nuclear ribonucleoprotein particle (snRNP) > U2AF pre-RNA splicing auxiliary factor heterodimer
Identifier: 16.2.1.2.11
Parent bin: RNA processing > pre-mRNA splicing > U2-type-intron-specific major spliceosome > U2 small nuclear ribonucleoprotein particle (snRNP)
Child terms with annotated genes: RNA processing > pre-mRNA splicing > U2-type-intron-specific major spliceosome > U2 small nuclear ribonucleoprotein particle (snRNP) > U2AF pre-RNA splicing auxiliary factor heterodimer > small subunit U2AF1/U2AF35 (4); RNA processing > pre-mRNA splicing > U2-type-intron-specific major spliceosome > U2 small nuclear ribonucleoprotein particle (snRNP) > U2AF pre-RNA splicing auxiliary factor heterodimer > large subunit U2AF2/U2AF65 (4)
